Pathway: C5-Branched dibasic acid metabolism - Terrisporobacter vanillatitrophus
KEGG pathway tvt00660
Organism: Terrisporobacter vanillatitrophus (Prokaryotes > Bacteria > Clostridia > Terrisporobacter)
Derived from the reference map by orthology, which does not show that the pathway is active here.
Only part of this genome's gene assignments is listed here.
Class: Metabolism > Carbohydrate metabolism

## Isoleucine biosynthesis, pyruvate => 2-oxobutanoate (module M00535, partly present)
1. Pyruvate => (R)-2-Methylmalate. Reaction R07399.
2. (R)-2-Methylmalate <=> 2-Methylmaleate. (R)-2-Methylmalate <=> 2-Methylmaleate + H2O (R03896, EC 4.2.1.35). Catalysed by 3-isopropylmalate/(R)-2-methylmalate dehydratase large subunit: dmdA (TVTCOM_24490); 3-isopropylmalate/(R)-2-methylmalate dehydratase small subunit: dmdB (TVTCOM_24480).
3. 2-Methylmaleate <=> D-erythro-3-Methylmalate. 2-Methylmaleate + H2O <=> D-erythro-3-Methylmalate (R03898, EC 4.2.1.35). Catalysed by 3-isopropylmalate/(R)-2-methylmalate dehydratase large subunit: dmdA; 3-isopropylmalate/(R)-2-methylmalate dehydratase small subunit: dmdB.
4. D-erythro-3-Methylmalate <=> 2-Oxobutanoate. 2-Oxobutanoate + CO2 + NADH + H+ <=> D-erythro-3-Methylmalate + NAD+ (R00994, EC 1.1.1.85). Catalysed by 3-isopropylmalate dehydrogenase: leuB_2 (TVTCOM_24470).

## Further reactions
L-threo-3-Methylaspartate <=> L-Glutamate (R00262, EC 5.4.99.1). Catalysed by methylaspartate mutase sigma subunit: glmS_2 (TVTCOM_20040); methylaspartate mutase epsilon subunit: glmE (TVTCOM_20060).
